Organism: Paenibacillus prosopidis. Proteins placed by automatic annotation (unreviewed entries).

Sub-pathway: D-xylulose 5-phosphate from L-arabinose (bacterial route)
Step 1 of 3: L-arabinose isomerase (EC 5.3.1.4). Genes: araA (DFP97_101346, A0A368W7P0)
  beta-L-arabinopyranose = L-ribulose [RHEA:14821]

Pathway: L-arabinose degradation via L-ribulose (carbohydrate degradation) in Paenibacillus prosopidis.
